# LOC107413495 targets (part 4 of 6)

Organism: Ziziphus jujuba
Source: PlantRegMap
Method: promoter scan with the factor's binding motif, no further support

Genes with the motif in their promoter, continued:
LOC107426907 LOC107427155 LOC107427888 LOC107435555 LOC107431551 LOC107426112 LOC107422660 LOC107410392 LOC107406430 LOC107428963 LOC107423026 LOC107420853 LOC107410352 LOC107413909 LOC107410361 LOC107418216 LOC107430222 LOC107420590 LOC107422114 LOC107432560 LOC107417191 LOC107418250 LOC107403937 LOC107414889 LOC107428294
LOC107435419 LOC107423453 LOC107403887 LOC107413266 LOC107429056 LOC107428419 LOC107417890 LOC107431341 LOC107418164 LOC107411191 LOC107429874 LOC107415329 LOC107405348 LOC107411368 LOC107416297 LOC107403808 LOC107418085 LOC107408361 LOC107404910 LOC107421943 LOC107406092 LOC107410236 LOC107408010 LOC107405856 LOC107424063
LOC107414592 LOC107403487 LOC107407194 LOC107424515 LOC107418418 LOC107414787 LOC107428787 LOC107412088 LOC107426424 LOC107430333 LOC107433971 LOC107413507 LOC107424454 LOC107406701 LOC107419719 LOC107420574 LOC107433696 LOC107418731 LOC107425216 LOC107411291 LOC107433866 LOC107413956 LOC107421519 LOC107434201 LOC107413155
LOC107416199 LOC107427994 LOC107407211 LOC107434121 LOC107430931 LOC107403793 LOC107404099 LOC107432303 LOC107419610 LOC107424026 LOC107418055 LOC107427082 LOC107431486 LOC107406052 LOC107406130 LOC107419431 LOC107410019 LOC107426284 LOC107410520 LOC107419737 LOC107421210 LOC107423843 LOC107431671 LOC107433124 LOC107415372
LOC107434714 LOC107414606 LOC107421539 LOC107421527 LOC107407275 LOC107403535 LOC107415333 LOC107414852 LOC107406183 LOC107418836 LOC107415608 LOC107425406 LOC107420275 LOC107422560 LOC107417663 LOC107404830 LOC107423764 LOC107416336 LOC107427580 LOC107408305 LOC107424783 LOC107420990 LOC107430226 LOC107422760 LOC107420649
LOC107422098 LOC107405505 LOC107409343 LOC107416517 LOC107426669 LOC107428117 LOC107413031 LOC107412164 LOC107412596 LOC107426208 LOC107427129 LOC107432080 LOC107407019 LOC107417017 LOC107422100 LOC107419815 LOC107410613 LOC107418861 LOC107413996 LOC107430102 LOC107426884 LOC107424965 LOC107432825 LOC107410442 LOC107411655
LOC107424855 LOC107424789 LOC107428090 LOC107411267 LOC107422721 LOC107429663 LOC107425880 LOC107430146 LOC107411584 LOC107429401 LOC107417109 LOC107434214 LOC107403925 LOC107416116 LOC107425768 LOC107424978 LOC107434104 LOC107412224 LOC107422965 LOC107419599 LOC107421103 LOC107428132 LOC107420776 LOC107421797 LOC107419755
LOC107423673 LOC107407538 LOC107427830 LOC107409148 LOC107434188 LOC107428501 LOC107406924 LOC107412332 LOC107431993 LOC107429014 LOC107411011 LOC107413483 LOC107411815 LOC107422185 LOC107403379 LOC107418316 LOC107420477 LOC107423352 LOC107431926 LOC107417807 LOC107431586 LOC107407064 LOC107408036 LOC107426361 LOC107417180
LOC107413263 LOC107417064 LOC107408911 LOC107404899 LOC107408514 LOC107425089 LOC107420387 LOC107434163 LOC107417122 LOC107412508 LOC107428370 LOC107411744 LOC107433105 LOC107423656 LOC107405169 LOC107418449 LOC107404391 LOC107422749 LOC107405936 LOC107419491 LOC107425994 LOC107426753 LOC107422592 LOC107417811 LOC107426448
LOC107423970 LOC107429838 LOC107426026 LOC107410904 LOC107430379 LOC107417685 LOC107407991 LOC107413646 LOC107414101 LOC107413368 LOC107416394 LOC107416551 LOC107431594 LOC107430446 LOC107423277 LOC107427509 LOC107403838 LOC107416511 LOC107407539 LOC107429452 LOC107422153 LOC107434885 LOC107414079 LOC107413848 LOC107425983
LOC107407434 LOC107432668 LOC107431396 LOC107427391 LOC107422857 LOC107414867 LOC107415760 LOC107428455 LOC107414466 LOC107427420 LOC107413162 LOC107420500 LOC107420690 LOC107407060 LOC107419590 LOC107414379 LOC107405032 LOC107415597 LOC107431626 LOC107422244 LOC107406637 LOC107420962 LOC107416546 LOC107406427 LOC107421054
LOC107430214 LOC107415003 LOC107429253 LOC107423361 LOC107422687 LOC107434076 LOC107420355 LOC107412798 LOC107426319 LOC107428325 LOC107423636 LOC107412527 LOC107414536 LOC107416105 LOC107432082 LOC107416492 LOC107434946 LOC107414822 LOC107403485 LOC107411588 LOC107418521 LOC107417432 LOC107435920 LOC107429705 LOC107433942
LOC107415473 LOC107430599 LOC107428662 LOC107418539 LOC107407850 LOC107418489 LOC107409059 LOC107418464 LOC107413290 LOC107428504 LOC107428318 LOC107413411 LOC107432269 LOC107414940 LOC107412576 LOC107416813 LOC107407171 LOC107420638 LOC107415150 LOC107404840 LOC107427203 LOC107406334 LOC107417341 LOC107432172 LOC107414231
LOC107429954 LOC107435129 LOC107424139 LOC107422625 LOC107416240 LOC107426530 LOC107410927 LOC107410705 LOC107422003 LOC107432306 LOC107417331 LOC107409715 LOC107404640 LOC107426743 LOC107418794 LOC107433356 LOC107406737 LOC107410209 LOC107407442 LOC107428023 LOC107415082 LOC107406440 LOC107431032 LOC107425162 LOC107420703
LOC107432711 LOC107404767 LOC107427150 LOC107404752 LOC107426547 LOC107411587 LOC107417177 LOC107417616 LOC107430742 LOC107418380 LOC107426050 LOC107415193 LOC107418725 LOC107420488 LOC107421851 LOC107432320 LOC107423008 LOC107404951 LOC107425935 LOC107415624 LOC107409025 LOC107427701 LOC107420279 LOC107432124 LOC107412055
LOC107426271 LOC107428831 LOC107425458 LOC107411030 LOC107416812 LOC107413678 LOC107420281 LOC107417654 LOC107426415 LOC107429416 LOC107435194 LOC107434075 LOC107406306 TRNAR-CCU LOC107422662 LOC107420016 LOC107427677 LOC107431640 LOC107416690 LOC107404150 LOC107433159 LOC107410864 LOC107428196 LOC107418411 LOC107428486
LOC107421706 LOC107431257 LOC107404092 LOC107427392 LOC107426534 LOC107405251 LOC107419752 LOC107404503 LOC107434370 LOC107407402 LOC107406789 LOC107432495 LOC107430182 LOC107418890 LOC107423700 LOC107405988 LOC107413872 LOC107413931 LOC107433695 LOC107430942 LOC107420887 LOC107422207 LOC107404702 LOC107430433 LOC107427819
LOC107407714 LOC107422877 LOC107426072 LOC107414493 LOC107408485 LOC107426111 LOC107429916 LOC107434665 LOC107404737 LOC107410559 LOC107406641 LOC107415099 LOC107422108 LOC107427998 LOC107410259 LOC107407200 LOC107414981 LOC107434221 LOC107424356 LOC107415809 LOC107413075 LOC107411720 LOC107433630 LOC107406806 LOC107427100
LOC107434670 LOC107424072 LOC107433093 LOC107418657 LOC107408769 LOC107416754 LOC107423219 LOC107407016 LOC107426807 LOC107407667 LOC107433786 LOC107422887 LOC107418347 LOC107431402 LOC107433691 LOC107434050 LOC107403665 LOC107428730 LOC107426980 LOC107406337 LOC107408468 LOC107407797 LOC107408689 LOC107421498 LOC107421474
LOC107416631 LOC107433060 LOC107406818 LOC107414105 LOC107405170 LOC107424519 LOC107407136 LOC107416951 LOC107415001 LOC107408880 LOC107429038 LOC107434805 LOC107424459 LOC107411466 LOC107422398 LOC107426839 LOC107405575 LOC107417102 LOC107412561 LOC107430123 LOC107407030 LOC107407962 LOC107430766 LOC107430461 LOC107432280
LOC107424788 LOC107410818 LOC107428502 LOC107421937 LOC107410725 LOC107419978 LOC107428826 LOC107418158 LOC107418603 LOC107410397 LOC107429522 LOC107410385 LOC107421483 LOC107428728 LOC107417918 LOC107432887 LOC107430607 LOC107432717 LOC107416498 LOC107407372 LOC107424532 LOC107427339 LOC107421618 LOC107412369 LOC107422605
LOC107419344 LOC107426721 LOC107404482 LOC107433328 LOC107409553 LOC107404000 LOC107435167 LOC107411184 LOC107419945 LOC107423149 LOC107418828 LOC107415032 LOC107405689 LOC107431392 LOC107411536 LOC107409472 LOC107415732 LOC107427903 LOC107425689 LOC107425897 LOC107412161 LOC107433191 LOC107427686 LOC107418311 LOC107429186
LOC107429455 LOC107417967 LOC107411882 LOC107431330 LOC107407193 LOC107433140 LOC107418610 LOC107430514 LOC107421700 LOC107413968 LOC107427759 LOC107410366 LOC107424327 LOC107423740 LOC107409333 LOC107416746 LOC107424083 LOC107422272 LOC107431452 LOC107409210 LOC107434208 LOC107411592 LOC107430579 LOC107434539 LOC107412051
LOC107430937 LOC107423665 LOC107413249 LOC107433963 LOC107435771 LOC107424729 LOC107422053 LOC107421214 LOC107423151 LOC107434681 LOC107406791 LOC107409549 LOC107422210 LOC107414988 LOC107435632 LOC107410834 LOC107434007 LOC107414887 LOC107404225 LOC107413146 LOC107427163 LOC107406449 LOC107426969 LOC107406930 LOC107408193
LOC107430376 LOC107426682 LOC107423118 LOC107432408 LOC107407232 LOC107407423 LOC107418210 LOC107430845 LOC107425158 LOC107414482 LOC107418367 LOC107425441 LOC107435720 LOC107435699 LOC107417764 LOC107411024 LOC107424901 LOC107420058 LOC107404998 LOC107430779 LOC107404124 LOC107421986 LOC107405688 LOC107419151 LOC107412442
LOC107418738 LOC107408802 LOC107422976 LOC107414090 LOC107419112 LOC107425557 LOC107413687 LOC107434883 LOC107403327 LOC107433055 LOC107434880 LOC107433270 LOC107434326 LOC107410535 LOC107423537 LOC107424699 LOC107414227 LOC107403330 TRNAP-UGG LOC107427185 LOC107412889 LOC107425431 LOC107435969 LOC107433791 LOC107424486
LOC107408168 LOC107418723 LOC107428956 LOC107405114 LOC107433354 LOC107420442 LOC107418236 LOC107422772 LOC107420557 LOC107429927 LOC107410699 LOC107426481 LOC107429245 LOC107424835 LOC107406383 LOC107404723 LOC107430301 LOC107421166 LOC107415018 LOC107435540 LOC107403444 LOC107405761 LOC107420034 LOC107421653 LOC107413970
LOC107411268 LOC107431355 LOC107415894 LOC107417681 LOC107412631 LOC107413476 LOC107418780 LOC107410703 LOC107420895 LOC107427508 LOC107432888 LOC107409535 LOC107434358 LOC107427831 LOC107435429 LOC107409474 LOC107413553 LOC107408122 LOC107432132 LOC107422178 LOC107414655 LOC107432965 LOC107408365 LOC107429856 LOC107420696
LOC107407330 LOC107413692 LOC107417241 LOC107406973 LOC107419980 LOC107416100 LOC107421895 LOC107421670 LOC107426466 LOC107404493 LOC107433577 LOC107419777 LOC107416172 LOC107423571 LOC107404074 LOC107411142 LOC107435625 LOC107433384 LOC107421420 LOC107425201 LOC107426955 LOC107424570 LOC107418434 LOC107422576 LOC107431752
LOC107418490 LOC107414372 LOC107429818 LOC107417899 LOC107420372 LOC107420471 LOC107409140 LOC107427652 LOC107433436 LOC107416115 LOC107422368 LOC107428355 LOC107414872 LOC107422847 LOC107416656 LOC107417162 LOC107404963 LOC107405674 LOC107423200 LOC107422656 LOC107433016 LOC107411272 LOC107406241 LOC107404496 LOC107433007
LOC107411390 LOC107427826 LOC107421512 LOC107435324 LOC107408464 LOC107407047 LOC107406927 LOC107415907 LOC107433090 LOC107429969 LOC107412898 LOC107427378 LOC107414277 LOC107429748 LOC107432968 LOC107419567 LOC107412752 LOC107432271 LOC107422186 LOC107422670 LOC107413812 LOC107426407 LOC107426417 LOC107423022 LOC107403555
LOC107429806 LOC107424466 LOC107419566 LOC107433034 LOC107427856 LOC107427987 LOC107426696 LOC107414418 LOC107430535 LOC107427795 LOC107419433 LOC107425376 LOC107412535 LOC107414798 LOC107425191 LOC107433743 LOC107429346 LOC107413939 LOC107429784 LOC107416771 LOC107426309 LOC107433887 LOC107425196 LOC107414914 LOC107424534
LOC107414080 LOC107430963 LOC107433595 LOC107405395 LOC107414318 LOC107407293 LOC107427797 LOC107434360 LOC107422064 LOC107410662 LOC107415643 LOC107431851 LOC107433422 LOC107426330 LOC107432289 LOC107413310 LOC107427807 LOC107428781 LOC107404666 LOC107413769 LOC107434158 LOC107414344 LOC107428026 LOC107411866 LOC107424839
LOC107404473 LOC107426360 LOC107412588 LOC107405265 LOC107418405 LOC107411586 LOC107431370 LOC107421754 LOC107431710 LOC107423412 LOC107404660 LOC107412770 LOC107429257 LOC107404095 LOC107409871 LOC107414226 LOC107407196 LOC107417396 LOC107415225 LOC107428064 LOC107421018 LOC107411512 LOC107425111 LOC107424355 LOC107424516
LOC107411125 LOC107420435 LOC107411059 LOC107433498 LOC107418983 LOC107408118 LOC107433126 LOC107435501 LOC107410568 LOC107411890 LOC107413430 LOC107413587 LOC107426947 LOC107434929 LOC107422191 LOC107427620 LOC107424217 LOC107412675 LOC107410971 LOC107411041 LOC107406119 LOC107414407 LOC107420538 LOC107417524 LOC107409234
LOC107409045 LOC107415139 LOC107433629 LOC107414917 LOC107421330 LOC107414842 LOC107411050 LOC107429246 LOC107414350 LOC107411205 LOC107422596 LOC107433705 LOC107429230 LOC107417943 LOC107412737 LOC107405870 LOC107404252 LOC107406882 LOC107425809 LOC107411460 LOC107414953 LOC107422939 LOC107413948 LOC107432499 LOC107410800
LOC107430397 LOC107435553 LOC107403855 LOC107425534 LOC107406327 LOC107412564 LOC107416889 LOC107434036 LOC107410674 LOC107424255 LOC107411181 LOC107418072 LOC107431086 LOC107420428 LOC107429881 LOC107413922 LOC107419569 LOC107422122 LOC107432441 LOC107416287 LOC107406631 LOC107417752 LOC107414489 LOC107407766 LOC107417179
LOC107429045 LOC107405479 LOC107416838 LOC107418396 LOC107432059 LOC107423409 LOC107426405 LOC107422874 LOC107404406 LOC107426202 LOC107424736 LOC107422903 LOC107431799 LOC107425960 LOC107423406 LOC107420479 LOC107407725 LOC107413100 LOC107419611 LOC107417829 LOC107414518 LOC107406696 LOC107433345 LOC107419187 LOC107432519
LOC107435374 LOC107427009 LOC107420375 LOC107404270 LOC107419338 LOC107431316 LOC107419245 LOC107434202 LOC107432397 LOC107403554 LOC107413892 LOC107416180 LOC107405245 LOC107417281 LOC107417035 LOC107422989 LOC107416027 LOC107431528 LOC107425976 LOC107429181 LOC107422144 LOC107406563 LOC107408471 LOC107424009 LOC107408559
LOC107420744 LOC107405148 LOC107428738 LOC107435210 LOC107403263 LOC107428518 LOC107434164 LOC107421648 LOC107425325 LOC107422423 LOC107421575 LOC107403302 LOC107414664 LOC107411717 LOC107414583 LOC107416074 LOC107428803 LOC107426314 LOC107418315 LOC107431120 LOC107413856 LOC107425750 LOC107408006 LOC107420478 LOC107419817
LOC107404710 LOC107429489 LOC107415255 LOC107428071 LOC107429817 LOC107410427 LOC107428910 LOC107429488 LOC107429411 LOC107432649 LOC107403706 LOC107408540 LOC107421861 LOC107412181 LOC107431723 LOC107408465 LOC107423815 LOC107417073 LOC107418910 LOC107417991 LOC107411546 LOC107412900 LOC107423845 LOC107408201 LOC107418465
LOC107418842 LOC107425910 LOC107419027 LOC107405134 LOC107428986 LOC107404718 LOC107403610 LOC107432032 LOC107421558 LOC107420764 LOC107421157 LOC107435881 LOC107431500 LOC107411905 LOC107408223 LOC107416179 LOC107411800 LOC107430426 LOC107419779 LOC107405154 LOC107415283 LOC107432051 LOC107430416 LOC107427732 LOC107431995
LOC107407310 LOC107412865 LOC107435096 LOC107413354 LOC107429998 LOC107422619 LOC107435600 LOC107410411 LOC107433524 LOC107410794 LOC107403943 LOC107422699 LOC107419706 LOC107423955 LOC107407138 LOC107415161 LOC107412367 LOC107426014 LOC107411524 LOC107421329 LOC107414844 LOC107435060 LOC107416135 LOC107417144 LOC107421885
LOC107407905 LOC107420882 LOC107408989 LOC107407768 LOC107419077 LOC107410493 LOC107413364 LOC107417447 LOC107421637 LOC107408146 LOC107432778 LOC107405962 LOC107403530 LOC107420370 LOC107434193 LOC107403642 LOC107426822 LOC107417364 LOC107424491 LOC107434393 LOC107419467 LOC107416677 LOC107406398 LOC107411395 LOC107415256
LOC107426990 LOC107424393 LOC107433280 LOC107416809 LOC107408449 LOC107429150 LOC107405057 LOC107433250 LOC107418092 LOC107408274 LOC107411821 LOC107431501 LOC107411077 LOC107417802 LOC107434627 LOC107415118 LOC107424002 LOC107416409 LOC107405225 LOC107410541 LOC107431722 LOC107405390 LOC107434184 LOC107412426 LOC107435529
LOC107426938 LOC107417154 LOC107426962 LOC107423993 LOC107404057 LOC107432393 LOC107430269 LOC107426129 LOC107428923 LOC107432725 LOC107433042 LOC107419887 LOC107405470 LOC107427983 LOC107417380 LOC107431639 LOC107431708 LOC107425907 LOC107428110 LOC107430693 LOC107433052 LOC107423824 LOC107426601 LOC107405935 LOC107410653
LOC107405438 LOC107434098 LOC107423493 LOC107405849 LOC107428091 LOC107406324 LOC107420719 LOC107432452 LOC107406477 LOC107415494 LOC107409292 LOC107406840 LOC107431348 LOC107423628 LOC107425348 LOC107411844 LOC107429173 LOC107432795 LOC107430813 LOC107416431 LOC107429332 LOC107405494 LOC107435714 LOC107424967 LOC107417949
LOC107426102 LOC107423388 LOC107421836 LOC107411836 LOC107432047 LOC107405196 LOC107419857 LOC107407834 LOC107424531 LOC107416830 LOC107426218 LOC107404366 LOC107405182 LOC107422497 LOC107435396 LOC107420001 LOC107422320 LOC107433001 LOC107424814 LOC107420233 LOC107433122 LOC107404480 LOC107403867 LOC107416584 LOC107417085
LOC107429175 LOC107405295 LOC107414044 LOC107407261 LOC107411568 LOC107430739 LOC107416057 LOC107427796 LOC107425946 LOC107419240 LOC107407080 LOC107413805 LOC107403749 LOC107417146 LOC107420123 LOC107410910 LOC107411047 LOC107430263 LOC107429036 LOC107429467 LOC107420579 LOC107434450 LOC107423465 LOC107420150 LOC107429957
LOC107423201 LOC107429142 LOC107414901 LOC107415729 LOC107413366 LOC107417935 LOC107423454 LOC107430771 LOC107422296 LOC107427485 LOC107412340 LOC107412969 LOC107404872 LOC107431400 LOC107431000 LOC107414910 LOC107422222 LOC107413139 LOC107435459 LOC107414339 LOC107422061 LOC107426029 LOC107432567 LOC107403351 LOC107428492
LOC107432957 LOC107432690 LOC107423196 LOC107428755 LOC107410028 LOC107406655 LOC107429572 LOC107418815 LOC107409752 LOC107428373 LOC107412932 LOC107408160 LOC107417816 LOC107433369 LOC107409737 LOC107419904 LOC107403830 LOC107407348 LOC107427996 LOC107407929 LOC107411259 LOC107433020 LOC107404222 LOC107413523 LOC107426598
LOC107406355 LOC107423644 LOC107416937 LOC107432951 LOC107427504 LOC107426727 LOC107428013 LOC107412697 LOC107407937 LOC107407221 LOC107431312 LOC107408749 LOC107435455 LOC107425141 LOC107416113 LOC107422590 LOC107428011 LOC107412771 LOC107418753 LOC107424089 LOC107428528 LOC107433687 LOC107431055 LOC107406208 LOC107433651
LOC107427340 LOC107404499 LOC107404048 LOC107407354 LOC107422713 LOC107427043 LOC107434978 LOC107434915 LOC107430778 LOC107405387 LOC107426544 LOC107407057 LOC107410673 LOC107420765 LOC107433698 LOC107420956 LOC107406669 LOC107421905 LOC107430641 LOC107410884 LOC107420288 LOC107422703 LOC107421105 LOC107427763 LOC107412727
LOC107431172 LOC107413230 LOC107413677 LOC107425866 LOC107412248 LOC107429605 LOC107410051 LOC107431271 LOC107411481 LOC107422371 LOC107433452 LOC107414446 LOC107405185 LOC107420770 LOC107435239 LOC107432606 LOC107410499 LOC107416902 LOC107406508 LOC107410618 LOC107414724 LOC107428477 LOC107410470 LOC107412927 LOC107426844
LOC107431192 LOC107405121 LOC107424713 LOC107406056 LOC107433116 LOC107413462 LOC107426462 LOC107410078 LOC107424286 LOC107410740 LOC107411465 LOC107428823 LOC107420000 LOC107417057 LOC107404171 LOC107419668 LOC107405836 LOC107435145 LOC107404151 LOC107419382 LOC107426312 LOC107415993 LOC107432281 LOC107422483 LOC107405966
LOC107410441 LOC107404589 LOC107414300 LOC107405670 LOC107416128 LOC107426908 LOC107412633 LOC107435971 LOC107426475 LOC107412817 LOC107406897 LOC107409310 LOC107422851 LOC107429995 LOC107415491 LOC107423452 LOC107421922 LOC107425613 LOC107430284 LOC107429628 LOC107410657 LOC107424704 LOC107428665 LOC107408337 LOC107422297
LOC107417476 LOC107412758 LOC107407373 LOC107403588 LOC107427306 LOC107426612 LOC107431775 LOC107404985 LOC107427201 LOC107412310 LOC107435579 LOC107432975 LOC107412902 LOC107430375 LOC107431577 LOC107435095 LOC107432425 LOC107425569 LOC107414113 LOC107404801 LOC107425220 LOC107423500 LOC107435659 LOC107404947 LOC107411716
LOC107405781 LOC107406702 LOC107414845 LOC107416665 LOC107416572 LOC107430421 LOC107425607 LOC107420401 LOC107422212 LOC107408339 LOC107420793 LOC107424234 LOC107408218 LOC107406787 LOC107404121 LOC107412525 LOC107409887 LOC107408609 LOC107430695 LOC107415241 LOC107423310 LOC107432255 LOC107427657 LOC107411396 LOC107414996
LOC107429446 LOC107410369 LOC107414040 LOC107406069 LOC107426326 LOC107419202 LOC107413396 LOC107419816 LOC107411068 LOC107432139 LOC107412664 LOC107431410 LOC107414565 LOC107404008 LOC107406917 LOC107419160 LOC107433904 LOC107407404 LOC107416634 LOC107409742 LOC107424280 LOC107433894 LOC107427630 LOC107425048 LOC107417641
LOC107411721 LOC107420941 LOC107403479 LOC107405171 LOC107414414 LOC107413448 LOC107414332 LOC107405678 LOC107418088 LOC107405024 LOC107416026 LOC107424480 LOC107408511 LOC107422881 LOC107403807 LOC107404018 LOC107408862 LOC107434228 LOC107410632 LOC107417535 LOC107434257 LOC107423508 LOC107412587 LOC107429364 LOC107424176
LOC107408156 LOC107425938 LOC107407627 LOC107406560 LOC107422817 LOC107435188 LOC107418438 LOC107433438 LOC107430105 LOC107426748 LOC107421320 LOC107427584 LOC107407329 LOC107409699 LOC107417376 LOC107403277 LOC107420178 LOC107423779 LOC107429119 LOC107406627 LOC107431090 LOC107429518 LOC107427448 LOC107418227 LOC107422923
LOC107420922 LOC107410760 LOC107424905 LOC107432623 LOC107414134 LOC107415041 LOC107408556 LOC107420888 LOC107426924 LOC107431163 LOC107408582 LOC107408154 LOC107427356 LOC107406258 LOC107419218 LOC107432801 LOC107420110 LOC107414892 LOC107417449 LOC107421849 LOC107418831 LOC107425869 LOC107408281 LOC107416245 LOC107411963
LOC107413594 LOC107421224 LOC107409418 LOC107415589 LOC107413834 LOC107412555 LOC107412880 LOC107431275 LOC107420550 LOC107427130 LOC107406834 LOC107419698 LOC107431891 LOC107406530 LOC107420378 LOC107422830 LOC107434225 LOC107412316 LOC107424304 LOC107430549 LOC107421044 LOC107435314 LOC107420548 LOC107432322 LOC107435515
LOC107429643 LOC107404038 LOC107421465 LOC107407302 LOC107405049 LOC107406731 LOC107413228 LOC107425896 LOC107407681 LOC107425233 LOC107427590 LOC107432532 LOC107431625 LOC107404974 LOC107404572 LOC107409031 LOC107434640 LOC107405172 LOC107431269 LOC107434812 LOC107425066 LOC107409750 LOC107426261 LOC107405641 LOC107415052
LOC107417389 LOC107407292 LOC107422890 LOC107428607 LOC107435460 LOC107411617 LOC107407168 LOC107425142 LOC107433066 LOC107419853 LOC107407154 LOC107423261 LOC107410139 LOC107421031 LOC107421033 LOC107421835 LOC107434136 LOC107428099 LOC107434967 LOC107421794 LOC107420783 LOC107404055 LOC107432542 LOC107427222 LOC107414598
LOC107412882 LOC107432806 LOC107410799 LOC107409481 LOC107419545 LOC107411452 LOC107421272 LOC107429787 LOC107406799 LOC107429035 LOC107406367 LOC107411306 LOC107407575 LOC107433911 LOC107433051 LOC107411467 LOC107407197 LOC107426634 LOC107429029 LOC107430122 LOC107413928 LOC107433901 LOC107412328 LOC107406106 LOC107419944
LOC107421161 LOC107427094 LOC107403557 LOC107425823 LOC107414453 LOC107422524 LOC107418381 LOC107403282 LOC107430467 LOC107430714 LOC107427530 LOC107434726 LOC107411080 LOC107407908 LOC107423972 LOC107421497 LOC107435678 LOC107412329 LOC107432277 LOC107415775 LOC107412129 LOC107409895 LOC107419471 LOC107410685 LOC107432100
LOC107418119 LOC107420056 LOC107406221 LOC107428643 LOC107427761 LOC107417347 LOC107412365 LOC107417857 LOC107423727 LOC107411060 LOC107413395 LOC107432112 LOC107412776 LOC107413223 LOC107405186 LOC107423111 LOC107423330 LOC107424366 LOC107416178 LOC107429907 LOC107431667 LOC107432011 LOC107414615 LOC107427076 LOC107420377
LOC107431338 LOC107432199 LOC107428433 LOC107414603 LOC107407876 LOC107407135 LOC107433637 LOC107415922 LOC107428311 LOC107424204 LOC107406907 LOC107405107 LOC107425273 LOC107405703 LOC107403601 LOC107407321 LOC107432610 LOC107418295 LOC107423319 LOC107405506 LOC107407989 LOC107406872 LOC107406997 LOC107431070 LOC107418494
LOC107416643 LOC107434789 LOC107407153 LOC107413941 LOC107421777 LOC107412262 LOC107431003 LOC107418544 LOC107422870 LOC107405361 LOC107413247 LOC107411889 LOC107423391 LOC107426356 LOC107411130 LOC107435127 LOC107406626 LOC107418679 LOC107408493 LOC107405299 LOC107408669 LOC107414528 LOC107416056 LOC107412592 LOC107415539
LOC107416418 LOC107421294 LOC107414150 LOC107408500 LOC107431536 LOC107408249 LOC107415822 LOC107413699 LOC107410959 LOC107423791 LOC107425256 LOC107432704 LOC107424126 LOC107415685 LOC107407932 LOC107426077 LOC107434797 LOC107407890 LOC107404979 LOC107414611 LOC107403430 LOC107407911 LOC107410666 LOC107417662 LOC107419117
LOC107423625 LOC107411126 LOC107425592 LOC107430434 LOC107433612 LOC107413756 LOC107429622 LOC107417468 LOC107417036 LOC107404588 LOC107418248 LOC107433081 LOC107408955 LOC107411099 LOC107411558 LOC107407139 LOC107429852 LOC107433456 LOC107429495 LOC107404512 LOC107406704 LOC107424647 LOC107429132 LOC107406963 LOC107420717
LOC107413964 LOC107428044 LOC107432243 LOC107405167 LOC107419279 LOC107425421 LOC107415511 LOC107431825 LOC107407995 LOC107435152 LOC107407683 LOC107435731 LOC107426773 LOC107415987 LOC107410267 LOC107422825 LOC107415620 LOC107430997 LOC107420911 LOC107406350 LOC107427368 LOC107429813 LOC107434961 LOC107423195 LOC107411484
LOC107412791 LOC107417642 LOC107409204 LOC107420885 LOC107427109 LOC107416617 LOC107413874 LOC107429823 LOC107429984 LOC107412027 LOC107416476 LOC107428583 LOC107404355 LOC107424179 LOC107407470 LOC107427960 LOC107406397 LOC107428060 LOC107412469 LOC107417147 LOC107434890 LOC107435534 LOC107421586 LOC107423350 LOC107433850
LOC107417909 LOC107419268 LOC107419496 LOC107410908 LOC107425380 LOC107414530 LOC107413543 LOC107422200 LOC107406553 LOC107419171 LOC107404246 LOC107414951 LOC107408219 LOC107416514 LOC107407400 LOC107408438 LOC107415690 LOC107415203 LOC107421960 LOC107428627 LOC107405417 LOC107428139 LOC107421627 LOC107431694 LOC107423938
LOC107433934 LOC107417454 LOC107425312 LOC107432759 LOC107419008 LOC107415897 LOC107430725 LOC107417288 LOC107414749 LOC107427407 LOC107426673 LOC107423020 LOC107412881 LOC107432658 LOC107421209 LOC107431533 LOC107433197 LOC107419090 LOC107427678 LOC107435729 LOC107421035 LOC107411639 LOC107413143 LOC107426182 LOC107430708
LOC107424341 LOC107407393 LOC107429659 LOC107432612 LOC107416646 LOC107427453 LOC107407635 LOC107419584 LOC107411711 LOC107415435 LOC107405497 LOC107419001 LOC107434186 LOC107422451 LOC107426946 LOC107429069 LOC107429125 LOC107403918 LOC107415247 LOC107404997 LOC107434173 LOC107420061 LOC107435524 LOC107434067 LOC107419803
LOC107407784 LOC107412001 LOC107411983 LOC107431267 LOC107432483 TRNAM-CAU LOC107413257 LOC107407270 LOC107417269 LOC107412197 LOC107434878 LOC107424562 LOC107426042 LOC107419836 LOC107434563 LOC107413580 LOC107423585 LOC107428129 LOC107432175 LOC107430740 LOC107427291 LOC107425724 LOC107407849 LOC107408001 LOC107404122
LOC107404420 LOC107431994 LOC107408320 LOC107404575 LOC107435598 LOC107430724 LOC107419749 LOC107404061 LOC107407948 LOC107420019 LOC107429594 LOC107433925 LOC107420565 LOC107429445 LOC107423692 LOC107432138 LOC107426269 LOC107411731 LOC107434405 LOC107431566 LOC107426582 LOC107434731 LOC107425546 LOC107424408 LOC107422618
LOC107415766 LOC107434057 LOC107417345 LOC107428663 LOC107430256 LOC107413903 LOC107419606 LOC107416479 LOC107403794 LOC107405919 LOC107406874 LOC107404981 LOC107405284 LOC107434070 LOC107420869 LOC107429067 LOC107418966 LOC107420002 LOC107409537 LOC107412436 LOC107429713 LOC107423120 LOC107413456 LOC107423757 LOC107410150
LOC107409766 LOC107413334 LOC107423226 LOC107415246 LOC107409334 LOC107421302 LOC107404299 LOC107414783 LOC107414752 LOC107430101 LOC107431997 LOC107417022 LOC107412863 LOC107434388 LOC107418606 LOC107420730 LOC107412809 LOC107419334 LOC107429281 LOC107418651 LOC107426991 LOC107432449 LOC107416847 LOC107409767 LOC107423646
LOC107415660 LOC107406794 LOC107430457 LOC107417573 LOC107410011 LOC107430298 LOC107417101 LOC107425397 LOC107406446 LOC107434335 LOC107424025 LOC107410828 LOC107409051 LOC107421820 LOC107419289 LOC107404044 LOC107418487 LOC107411700 LOC107422831 LOC107410896 LOC107423228 LOC107407018 LOC107407802 LOC107433835 LOC107413205
LOC107407763 LOC107432161 LOC107425989 LOC107413967 LOC107406027 LOC107408827 LOC107419748 LOC107427712 LOC107407516 LOC107425902 LOC107429110 LOC107411557 LOC107412173 LOC107421818 LOC107413861 LOC107420968 LOC107428573 LOC107418895 LOC107413627 LOC107418840 LOC107425968 LOC107408864 LOC107405557 LOC107412672 LOC107424991

Product: dof zinc finger protein DOF3.6
